# Glycine, serine and threonine metabolism - Staphylothermus marinus
KEGG pathway smr00260
Organism: Staphylothermus marinus (Prokaryotes > Archaea > Thermoproteota > Staphylothermus)
Derived from the reference map by orthology, which does not show that the pathway is active here.
Class: Metabolism > Amino acid metabolism

Serine is derived from 3-phospho-D-glycerate, an intermediate of glycolysis, and glycine is derived from serine. Threonine is an essential amino acid, which animals cannot synthesize. In bacteria and plants, threonine is derived from aspartate.

Glycine cleavage system (module M00621, complete in this genome):
Step 1: Glycine + Lipoylprotein <=> [Protein]-S8-aminomethyldihydrolipoyllysine + CO2 (R03425, EC 1.4.4.2). Catalysed by glycine cleavage system P protein (glycine dehydrogenase) subunit 1: Smar_1113; glycine cleavage system P protein (glycine dehydrogenase) subunit 2: Smar_1114.
Step 2: [Protein]-S8-aminomethyldihydrolipoyllysine + Tetrahydrofolate <=> Dihydrolipoylprotein + 5,10-Methylenetetrahydrofolate + Ammonia (R04125, EC 2.1.2.10). Catalysed by glycine cleavage system T protein (aminomethyltransferase): Smar_1112.
Step 3: Dihydrolipoylprotein => Lipoylprotein. Dihydrolipoylprotein + NAD+ <=> Lipoylprotein + NADH + H+ (R03815, EC 1.8.1.4). Catalysed by dihydrolipoyl dehydrogenase: Smar_1115.
Step 4: From the substrate of step 2: Glycine + Tetrahydrofolate => Ammonia + 5,10-Methylenetetrahydrofolate. Glycine + Tetrahydrofolate + NAD+ <=> 5,10-Methylenetetrahydrofolate + Ammonia + CO2 + NADH + H+ (R01221, EC 1.4.1.27). Catalysed by glycine cleavage system P protein (glycine dehydrogenase) subunit 1: Smar_1113; glycine cleavage system P protein (glycine dehydrogenase) subunit 2: Smar_1114; dihydrolipoyl dehydrogenase: Smar_1115; glycine cleavage system T protein (aminomethyltransferase): Smar_1112; glycine cleavage system H protein: Smar_1109.

Serine biosynthesis, glycerate-3P => serine (module M00020, partly present):
Step 1: 3-Phospho-D-glycerate <=> 3-Phosphonooxypyruvate. 3-Phospho-D-glycerate + NAD+ <=> 3-Phosphonooxypyruvate + NADH + H+ (R01513, EC 1.1.1.95). Catalysed by D-3-phosphoglycerate dehydrogenase / 2-oxoglutarate reductase: Smar_0554.
Step 2: 3-Phosphonooxypyruvate <=> O-Phospho-L-serine. O-Phospho-L-serine + 2-Oxoglutarate <=> 3-Phosphonooxypyruvate + L-Glutamate (R04173, EC 2.6.1.52). Catalysed by phosphoserine transaminase: Smar_0553.
Step 3: O-Phospho-L-serine => L-Serine. Reaction R00582. No gene is listed for this step.

Further reactions:
O-Phospho-L-homoserine => L-Threonine. O-Phospho-L-homoserine + H2O <=> L-Threonine + Orthophosphate (R01466, EC 4.2.3.1). Catalysed by threonine synthase: Smar_0094, Smar_0185, Smar_0884.
Glycine <=> L-Serine. 5,10-Methylenetetrahydrofolate + Glycine + H2O <=> Tetrahydrofolate + L-Serine (R00945, EC 2.1.2.1). Catalysed by glycine hydroxymethyltransferase: Smar_1110.
L-Serine => Pyruvate. L-Serine <=> Pyruvate + Ammonia (R00220, EC 4.3.1.19). Catalysed by threonine dehydratase: Smar_0525.
L-Threonine => 2-Oxobutanoate. L-Threonine <=> 2-Oxobutanoate + Ammonia (R00996, EC 4.3.1.19). Catalysed by threonine dehydratase: Smar_0525.
L-Serine => L-Tryptophan. L-Serine + Indoleglycerol phosphate <=> L-Tryptophan + D-Glyceraldehyde 3-phosphate + H2O (R02722, EC 4.2.1.20). Catalysed by tryptophan synthase beta chain: Smar_0098.
D-Glycerate => 2-Phospho-D-glycerate. D-Glycerate + ATP <=> 2-Phospho-D-glycerate + ADP (R08572, EC 2.7.1.165). Catalysed by glycerate 2-kinase: Smar_0737.
2-Phospho-D-glycerate <=> 3-Phospho-D-glycerate (R01518, EC 5.4.2.12). Catalysed by 2,3-bisphosphoglycerate-independent phosphoglycerate mutase: Smar_0332.

Modules complete in this genome:
Glycine cleavage system (M00621)
